One subsystem of Gut microbiome atlas model msp_0077, a genome-scale metabolic model of unclassified Lachnospiraceae (metagenomic species pangenome msp_0077): 14 reactions.
The model file names no subsystems; reactions are grouped by the subsystem or pathway that their identifiers have in BiGG, VMH, KEGG or MetaCyc, so a group may be only a fragment of its pathway.

1. L-2-Aminoadipate:2-oxoglutarate aminotransferase, EC 2.6.1.39
   2-Oxoglutarate + L-2-Aminoadipate ⇌ L-Glutamate + 2-Oxoadipate  (cytosol)

2. Acetyl-L,L-diaminopimelate aminotransferase, EC 2.6.1.-
   2-Oxoglutarate + N-acetyl-LL-2,6-diaminopimelate ⇌ L-Glutamate + L-2-Acetamido-6-oxopimelate  (cytosol)

3. N-Succinyl-L-2,6-diaminoheptanedioate:2-ocoglytarate, EC 2.6.1.17
   2-Oxoglutarate + N-Succinyl-L-2,6-diaminopimelate ⇌ L-Glutamate + N-Succinyl-L-2-amino-6-oxopimelate  (cytosol)

4. Acetyl-CoA:L-2,3,4,5-tetrahydrodipicolinate N2-acetyltransferase, EC 2.3.1.89
   H2O + Acetyl-CoA + tetrahydrodipicolinate ⇌ CoA + L-2-Acetamido-6-oxopimelate  (cytosol)

5. N6-Acetyl-LL-2,6-diaminoheptanedioate amidohydrolase, EC 3.5.1.47
   H2O + N-acetyl-LL-2,6-diaminopimelate → Acetate + LL-2,6-Diaminopimelate  (cytosol)

6. LL-2,6-Diaminoheptanedioate 2-epimerase, EC 5.1.1.7
   LL-2,6-Diaminopimelate ⇌ meso-2,6-Diaminopimelate  (cytosol)

7. meso-2,6-Diaminoheptanedioate carboxy-lyase, EC 4.1.1.20
   H+ + meso-2,6-Diaminopimelate → CO2 + L-Lysine  (cytosol)

8. N6-(L-1,3-Dicarboxypropyl)-L-lysine:NAD+ oxidoreductase, EC 1.5.1.7
   NADH + 2-Oxoglutarate + L-Lysine + H+ → H2O + NAD + Saccharopine  (cytosol)

9. meso-2,6-diaminoheptanedioate:NADP+ oxidoreductase (deaminating), EC 1.4.1.16
   H2O + NADP + meso-2,6-Diaminopimelate ⇌ NADPH + NH3 + H+ + L-2-Amino-6-oxopimelate  (cytosol)

10. UDP-N-acetylmuramoyl-L-alanyl-D-glutamate:meso-2,6-, EC 6.3.2.13
   ATP + meso-2,6-Diaminopimelate + UDP-N-acetylmuramoyl-L-alanyl-D-glutamate → ADP + Phosphate + H+ + UDP-N-acetylmuramoyl-L-alanyl-D-gamma-glutamyl-meso-2-6-diaminopimelate  (cytosol)

11. UDP-N-acetylmuramoyl-L-alanyl-D-glutamyl-meso-2,6-, EC 6.3.2.10, 6.3.2.15
   ATP + Ala-Ala + UDP-N-acetylmuramoyl-L-alanyl-D-gamma-glutamyl-meso-2-6-diaminopimelate → ADP + Phosphate + H+ + UDP-N-acetylmuramoyl-L-alanyl-D-glutamyl-6-carboxy-L-lysyl-D-alanyl- D-alanine  (cytosol)

12. LL-2,6-diaminoheptanedioate:2-oxoglutarate aminotransferase, EC 2.6.1.83
   2-Oxoglutarate + LL-2,6-Diaminopimelate → H2O + L-Glutamate + H+ + tetrahydrodipicolinate  (cytosol)

13. 2,3,4,5-Tetrahydrodipicolinate:NAD+ oxidoreductase, EC 1.3.1.26
   NAD + tetrahydrodipicolinate ⇌ NADH + H+ + Dihydrodipicolinate  (cytosol)

14. 2,3,4,5-Tetrahydrodipicolinate:NADP+ oxidoreductase, EC 1.3.1.26
   NADP + tetrahydrodipicolinate ⇌ NADPH + H+ + Dihydrodipicolinate  (cytosol)

Subsystem: Lysine biosynthesis